S-adenosylmethioninamine biosynthesis in Fictibacillus enclensis

Class: Amine and polyamine biosynthesis. Proteins placed by automatic annotation (unreviewed entries).

Sub-pathway: S-adenosylmethioninamine from S-adenosyl-L-methionine
Step 1 of 1: adenosylmethionine decarboxylase (EC 4.1.1.50). Genes: speH (AS030_14180, A0A0V8J920), speD (AS030_07570, A0A0V8JEI1)
  S-adenosyl-L-methionine + H(+) = S-adenosyl 3-(methylsulfanyl)propylamine + CO2 [RHEA:15981]
